EMBL GEMs Haloglycomyces albus DSM 45210: Transport, extracellular
Organism: Haloglycomyces albus DSM 45210
30 reactions and 19 genes.
The model file names no subsystems; reactions are grouped by the subsystem or pathway that their identifiers have in BiGG, VMH, KEGG or MetaCyc, so a group may be only a fragment of its pathway.

- Acetaldehyde [extracellular space] ⇌ Acetaldehyde [cytosol]. Acetaldehyde reversible transport, spontaneous (no gene).
- L-Alanine [extracellular space] + H+ [extracellular space] ⇌ L-Alanine [cytosol] + H+ [cytosol]. L alanine reversible transport via proton symport, encoded by WP_025272773.1 or WP_025273431.1.
- L-Alanine [extracellular space] + Sodium [extracellular space] → L-Alanine [cytosol] + Sodium [cytosol]. Alanine-Sodium symporter, encoded by WP_025272773.1.
- L-Arginine [extracellular space] + H+ [extracellular space] → L-Arginine [cytosol] + H+ [cytosol]. L arganine reversible transport via proton symport, encoded by WP_025272816.1.
- Benzoate [extracellular space] ⇌ Benzoate [cytosol]. Benzoate transport (diffusion), spontaneous (no gene).
- Choline [extracellular space] + H+ [extracellular space] ⇌ Choline [cytosol] + H+ [cytosol]. Choline transport via proton symport, encoded by WP_025274240.1.
- CO2 [extracellular space] ⇌ CO2 [cytosol]. CO2 transporter via diffusion, spontaneous (no gene).
- Ethanolamine [extracellular space] ⇌ Ethanolamine [cytosol]. Ethanolamine transport via diffusion  extracellular, no gene assigned.
- D-Glucose [extracellular space] + H+ [extracellular space] → D-Glucose [cytosol] + H+ [cytosol]. D-glucose transport in via proton symport, encoded by WP_025272677.1.
- D-Glyceraldehyde [extracellular space] ⇌ D-Glyceraldehyde [cytosol]. Glyceraldehyde facilitated diffusion, encoded by WP_025274558.1.
- Glycerol [cytosol] ⇌ Glycerol [extracellular space]. Glycerol transport via channel, encoded by WP_025274558.1.
- Glycine [extracellular space] + H+ [extracellular space] ⇌ Glycine [cytosol] + H+ [cytosol]. Glycine reversible transport via proton symport, encoded by WP_025272773.1.
- Guanine [extracellular space] + H+ [extracellular space] → Guanine [cytosol] + H+ [cytosol]. Guanine reversible transport via proton symport, encoded by WP_025274729.1 or WP_035534327.1.
- H2O [extracellular space] ⇌ H2O [cytosol]. H2O transport via diffusion, spontaneous (no gene).
- Hydrogen sulfide [extracellular space] ⇌ Hydrogen sulfide [cytosol]. H2St, spontaneous (no gene).
- H+ [extracellular space] + Hypoxanthine [extracellular space] → H+ [cytosol] + Hypoxanthine [cytosol]. Hypoxanthine reversible transport via proton symport, encoded by WP_025274729.1 or WP_035534327.1.
- H+ [extracellular space] + Potassium [extracellular space] → H+ [cytosol] + Potassium [cytosol]. Potassium reversible transport  via proton symport, encoded by WP_025273622.1 or WP_029767325.1 or (WP_025272706.1 and WP_029767325.1).
- H+ [extracellular space] + Lactose [extracellular space] ⇌ H+ [cytosol] + Lactose [cytosol]. Lactose transport via proton symport, no gene assigned.
- H+ [extracellular space] + L-Lactate [extracellular space] ⇌ H+ [cytosol] + L-Lactate [cytosol]. L lactate reversible transport via proton symport, encoded by WP_025273293.1.
- Sodium [cytosol] + H+ [extracellular space] → H+ [cytosol] + Sodium [extracellular space]. Sodium proton antiporter  HNA is 11, encoded by WP_025272792.1 or WP_025274018.1.
- Ammonium [extracellular space] ⇌ Ammonium [cytosol]. Ammonia reversible transport, encoded by WP_025273722.1 (can also be spontaneous).
- O2 [extracellular space] ⇌ O2 [cytosol]. O2 transport  diffusion, spontaneous (no gene).
- H+ [extracellular space] + Phosphate [extracellular space] ⇌ H+ [cytosol] + Phosphate [cytosol]. Phosphate reversible transport via symport, encoded by WP_025273194.1.
- H+ [extracellular space] + (R)-Pantothenate [extracellular space] ⇌ H+ [cytosol] + (R)-Pantothenate [cytosol]. Pantothenate reversible transport via proton symport, encoded by WP_025272282.1.
- H+ [extracellular space] + L-Proline [extracellular space] ⇌ H+ [cytosol] + L-Proline [cytosol]. L proline reversible transport via proton symport, encoded by WP_025272643.1.
- Sodium [extracellular space] + L-Proline [extracellular space] → Sodium [cytosol] + L-Proline [cytosol]. Na+/Proline-L symporter, encoded by WP_025272643.1.
- Ornithine [cytosol] + Putrescine [extracellular space] ⇌ Putrescine [cytosol] + Ornithine [extracellular space]. Putrescine/ornithine antiporter, no gene assigned.
- Spermidine [cytosol] + H+ [extracellular space] → H+ [cytosol] + Spermidine [extracellular space]. Spermidine transport out via proton antiport, encoded by WP_025272677.1.
- H+ [extracellular space] + Succinate [extracellular space] ⇌ H+ [cytosol] + Succinate [cytosol]. Succinate transport via proton symport, encoded by WP_025273231.1.
- Urea [extracellular space] ⇌ Urea [cytosol]. Urea transport via facilitate diffusion, encoded by WP_025274558.1.